Organism: Rattus norvegicus (translated from human by orthology)
Evidence: text mining, prediction, high-throughput screens or automatic expansion of pathway diagrams; not curated as such by hand

Text-mined or predicted regulation:
- Egf acts on [this gene product] [BEL-Large-Corpus; PMID 17081983]
- Transcription factors without a cited paper, each regulates transcription of [this gene product]: A0A0G2K7Q3 [HOCOMOCO, JASPAR, ReMap, DoRothEA confidence C]; A0A8I5ZMQ8 [ARACNe-GTEx, PAZAR, DoRothEA confidence D]; A6IHU9 [HOCOMOCO, JASPAR, PAZAR, DoRothEA confidence C]; A6JX14, Arid3a, Hhex, Zfp658, Znf740 [ReMap, DoRothEA confidence D]; E2f4, Egr1, Ets1, Fos, Foxa1, Hnf4a [PAZAR, DoRothEA confidence D]; Nfkb1 [ENCODE-proximal]; Runx1 [HOCOMOCO, PAZAR, DoRothEA confidence C]

Target: Marf1
Identifier: Q8VIG2
Protein name: Meiosis regulator and mRNA stability factor 1